# Nutrient uptake > iron uptake > non-vascular plant-specific uptake

Organism: Cyanidioschyzon merolae
Source: MapMan bin assignment (Mercator4 X4, Ensembl Plants 39)

Nutrient uptake > iron uptake > non-vascular plant-specific uptake > FTR1 iron permease (4):
CMN003C, CYME_CMJ315C, CYME_CML004C, CYME_CMQ004C

Identifier: 25.4.4
Parent bin: Nutrient uptake > iron uptake
Child terms with annotated genes: Nutrient uptake > iron uptake > non-vascular plant-specific uptake > FTR1 iron permease (4)
